Pentose phosphate pathway in Pelodiscus sinensis

Class: Carbohydrate degradation. Proteins placed by automatic annotation (unreviewed entries).

Sub-pathway: D-glyceraldehyde 3-phosphate and beta-D-fructose 6-phosphate from D-ribose 5-phosphate and D-xylulose 5-phosphate (non-oxidative stage)
Step 2 of 3: transaldolase (EC 2.2.1.2). Genes: ENSPSIG00000008611.1 (K7FNF2)
  D-sedoheptulose 7-phosphate + D-glyceraldehyde 3-phosphate = D-erythrose 4-phosphate + beta-D-fructose 6-phosphate [RHEA:17053]

Sub-pathway: D-ribulose 5-phosphate from D-glucose 6-phosphate (oxidative stage)
Step 1 of 3: glucose-6-phosphate dehydrogenase (NADP(+)) (EC 1.1.1.49); glucose-6-phosphate dehydrogenase [NAD(P)(+)] (EC 1.1.1.363). Genes: ENSPSIG00000011929.1 (K7FZ73)
  D-glucose 6-phosphate + NADP(+) = 6-phospho-D-glucono-1,5-lactone + NADPH + H(+) [RHEA:15841]

Not placed at a step:
Other members. Genes: ENSPSIG00000006315.1 (K7FFM9), ENSPSIG00000008685.1 (K7FND0), ENSPSIG00000012792.1 (K7G1U5)
